Organism: Truepera radiovictrix DSM 17093. Proteins placed by automatic annotation (unreviewed entries).

Member: ribonucleoside-diphosphate reductase (EC 1.17.4.1). Genes: Trad_0077 (D7CX96)
  a 2'-deoxyribonucleoside 5'-diphosphate + [thioredoxin]-disulfide + H2O = a ribonucleoside 5'-diphosphate + [thioredoxin]-dithiol [RHEA:23252]
Other members. Genes: Trad_0106 (D7CXC4)

Pathway: DNA replication (genetic information processing) in Truepera radiovictrix DSM 17093.
